EMBL GEMs Thermus arciformis CGMCC 1 6992: Alanine and Aspartate Metabolism
Organism: Thermus arciformis CGMCC 1 6992
6 reactions and 7 genes.
The model file names no subsystems; reactions are grouped by the subsystem or pathway that their identifiers have in BiGG, VMH, KEGG or MetaCyc, so a group may be only a fragment of its pathway.

reaction | equation | compartment | EC | gene rule | PMID
ALAR: Alanine racemase | L-Alanine ⇌ D-Alanine | cytosol | 5.1.1.1 | WP_093007856.1 | -
ALATA_L: L-alanine transaminase | 2-Oxoglutarate + L-Alanine ⇌ L-Glutamate + Pyruvate | cytosol | 2.6.1.2 | WP_093006060.1 | -
ASPTA: Aspartate transaminase | 2-Oxoglutarate + L-Aspartate ⇌ L-Glutamate + Oxaloacetate | cytosol | 2.6.1.1 | WP_093008013.1 or WP_093008100.1 | -
ASPTA6: E L-alanine-alpha-keto acid aminotransferase | L-Alanine + Oxaloacetate ⇌ L-Aspartate + Pyruvate | cytosol | 2.6.1.12 | WP_093007264.1 | -
ASPO1: L-aspartate oxidase | L-Aspartate + H2O + O2 → Hydrogen peroxide + Ammonium + Oxaloacetate | cytosol | 1.4.3.2 | WP_093006825.1 | -
ASADi: Aspartate semialdehyde dehydrogenase  irreversible | 4-Phospho-L-aspartate + H+ + NADPH → L-Aspartate 4-semialdehyde + NADP+ + Phosphate | cytosol | 1.2.1.11 | WP_093005533.1 | -